Organism: Canis lupus familiaris

Receptors in cell-cell communication lists:
- PILRA: listed by ConnectomeDB2025; inferred from the human pair; PMID 18234675

Ligand: CD99